L-leucine biosynthesis in Thalassoglobus polymorphus

Class: Amino-acid biosynthesis. Proteins placed by automatic annotation (unreviewed entries).

Sub-pathway: L-leucine from 3-methyl-2-oxobutanoate
Step 1 of 4: 2-isopropylmalate synthase (EC 2.3.3.13). Genes: leuA_2 (Mal48_30260, A0A517QQ71)
  3-methyl-2-oxobutanoate + acetyl-CoA + H2O = (2S)-2-isopropylmalate + CoA + H(+) [RHEA:21524]
Step 2 of 4: 3-isopropylmalate dehydratase (EC 4.2.1.33). Genes: leuD (Mal48_28220, A0A517QPL2), leuC (Mal48_37000, A0A517QS30)
  (2R,3S)-3-isopropylmalate = (2S)-2-isopropylmalate [RHEA:32287]
Step 3 of 4: 3-isopropylmalate dehydrogenase (EC 1.1.1.85). Genes: leuB (Mal48_11370, A0A517QJS8)
  (2R,3S)-3-isopropylmalate + NAD(+) = 4-methyl-2-oxopentanoate + CO2 + NADH [RHEA:32271]
Step 4 of 4: branched-chain-amino-acid transaminase (EC 2.6.1.42). Genes: ilvE_2 (Mal48_49160, A0A517QVH8)
  L-isoleucine + 2-oxoglutarate = (S)-3-methyl-2-oxopentanoate + L-glutamate [RHEA:24801]
  L-valine + 2-oxoglutarate = 3-methyl-2-oxobutanoate + L-glutamate [RHEA:24813]
  L-leucine + 2-oxoglutarate = 4-methyl-2-oxopentanoate + L-glutamate [RHEA:18321]
